AGORA2 Morganella morganii FDAARGOS 63: Fructose and mannose metabolism
Organism: Morganella morganii FDAARGOS 63
5 reactions and 5 genes.
Reactions are grouped by the subsystem they have in other AGORA2 strains.

1. D-Fructose 1-Phosphate D-Glyceraldehyde-3-Phosphate-Lyase, EC 4.1.2.13
   D-Fructose 1-phosphate <=> Dihydroxyacetone phosphate + D-Glyceraldehyde  (cytoplasm)
   Genes: Morganella_morganii_FDAARGOS_63__.RAST.CDS.1900 or Morganella_morganii_FDAARGOS_63__.RAST.CDS.646
   Rhea 30854; KEGG R02568; MetaNetX MNXR99460

2. L-fuculose 1-phosphate aldolase, EC 4.1.2.17
   L-Fuculose 1-phosphate <=> Dihydroxyacetone phosphate + (S)-lactaldehyde  (cytoplasm)
   Genes: Morganella_morganii_FDAARGOS_63__.RAST.CDS.3924
   MetaNetX MNXR82812

3. Hexokinase (D-Mannose:ATP), EC 2.7.1.1, 2.7.1.7
   ATP + D-Mannose => ADP + H+ + D-Mannose 6-phosphate  (cytoplasm)
   Rhea 11031; KEGG R01326; MetaNetX MNXR95795

4. Mannose-6-Phosphate Isomerase, EC 5.3.1.8
   D-Mannose 6-phosphate <=> D-Fructose 6-phosphate  (cytoplasm)
   Genes: Morganella_morganii_FDAARGOS_63__.RAST.CDS.3103
   KEGG R01819; MetaNetX MNXR101382

5. sorbitol-6-phosphate dehydrogenase, EC 1.1.1.140
   NAD+ + D-Sorbitol 6-phosphate <=> D-Fructose 6-phosphate + H+ + NADH  (cytoplasm)
   Genes: Morganella_morganii_FDAARGOS_63__.RAST.CDS.2367
   MetaNetX MNXR84172

Genes: Morganella_morganii_FDAARGOS_63__.RAST.CDS.1900, Morganella_morganii_FDAARGOS_63__.RAST.CDS.646, Morganella_morganii_FDAARGOS_63__.RAST.CDS.3924, Morganella_morganii_FDAARGOS_63__.RAST.CDS.3103, Morganella_morganii_FDAARGOS_63__.RAST.CDS.2367